Glyoxylate and dicarboxylate metabolism in Tribolium castaneum
Subsystem of Path2Models BMID000000141103, a genome-scale metabolic model of Tribolium castaneum. It holds 20 reactions and 25 genes.
The model assigns no subsystems; reactions are grouped by the KEGG pathway of their KEGG reaction, so a group may be only a fragment of its pathway. Arrows are two-way because the pipeline did not curate directions.

reaction | equation | compartment | EC | gene rule | PMID
MNXR30609_i: isocitrate hydro-lyase (cis-aconitate-forming) | H2O + cis-aconitate(3-) ⇌ isocitrate(3-) | intracellular | 4.2.1.3 | LOC660804 or mAcon1 | -
MNXR443_i: citrate hydro-lyase (cis-aconitate-forming) | H2O + cis-aconitate(3-) ⇌ citrate | intracellular | 4.2.1.3, 4.2.1.4 | LOC660804 or mAcon1 | -
MNXR1298_i: acetyl-CoA:oxaloacetate C-acetyltransferase (thioester-hydrolysing) | H2O + acetyl-CoA(4-) + oxaloacetate ⇌ H(+) + CoA + citrate | intracellular | 2.3.3.1, 2.3.3.3, 4.1.3.7 | LOC658667 or ATPCL | -
MNXR341_i: Acetyl-CoA:acetyl-CoA C-acetyltransferase | CoA + acetoacetyl-CoA(4-) ⇌ 2 acetyl-CoA(4-) | intracellular | 2.3.1.16, 2.3.1.9 | Acat2 or Acat1 | -
MNXR32767_i: L-Glutamate:ammonia ligase (ADP-forming) | H(+) + L-glutamine zwitterion + ADP + phosphate ⇌ NH4(+) + ATP + L-glutamate | intracellular | 6.3.1.2 | Gs2 or GLS | -
MNXR33777_i: Glycine:2-oxoglutarate aminotransferase | 2-oxoglutarate + glycine ⇌ glyoxylate + L-glutamate | intracellular | 2.6.1.4, 2.6.1.44 | LOC657046 or LOC657288 or LOC658321 or Daao2 | -
MNXR5465_i: L-Serine:glyoxylate aminotransferase | L-serine + glyoxylate ⇌ glycine + 3-hydroxypyruvate | intracellular | 2.6.1.45 | LOC657046 or LOC657288 | -
MNXR2619_i: 5,10-Methylenetetrahydrofolate:glycine hydroxymethyltransferase | (6R)-5,10-methylenetetrahydrofolate + H2O + glycine ⇌ L-serine + (6S)-5,6,7,8-tetrahydrofolate | intracellular | 2.1.2.1 | Shmt | -
MNXR2758_i: glycine synthase | glycine + (6S)-5,6,7,8-tetrahydrofolate + NAD(+) ⇌ NADH(2-) + CO(2) + NH4(+) + (6R)-5,10-methylenetetrahydrofolate | intracellular | 1.4.4.2, 1.8.1.4, 2.1.2.10 | ppl | -
MNXR3464_i: (S)-malate:NAD+ oxidoreductase | H(+) + NADH(2-) + oxaloacetate ⇌ NAD(+) + (S)-malate | intracellular | 1.1.1.299, 1.1.1.37, 1.1.1.38 | Mdh2 or Mdh1 | -
MNXR2769_i: D-Glycerate:NAD+ 2-oxidoreductase | H(+) + NADH(2-) + 3-hydroxypyruvate ⇌ D-glycerate + NAD(+) | intracellular | 1.1.1.26, 1.1.1.29, 1.1.1.79, 1.1.1.81 | LOC662063 | -
MNXR2756_i: ATP:(R)-glycerate 3-phosphotransferase | H(+) + 3-phospho-D-glycerate + ADP ⇌ D-glycerate + ATP | intracellular | 2.7.1.31 | LOC662704 | -
MNXR3016_i: D-Glycerate:NADP+ 2-oxidoreductase | H(+) + 3-hydroxypyruvate + NADPH ⇌ D-glycerate + NADP(+) | intracellular | 1.1.1.79, 1.1.1.81, 1.1.1.92 | LOC662063 | -
MNXR2760_i: glycolate:NADP+ oxidoreductase | H(+) + NADPH + glyoxylate ⇌ glycolate + NADP(+) | intracellular | 1.1.1.26, 1.1.1.79 | LOC662063 or Hao | -
MNXR2764_i: Glycolate:oxygen 2-oxidoreductase | hydrogen peroxide + glyoxylate ⇌ glycolate + dioxygen | intracellular | 1.1.3.-, 1.1.3.15 | Hao or LOC662063 | -
MNXR2759_i: Glycolate:NAD+ oxidoreductase | H(+) + NADH(2-) + glyoxylate ⇌ glycolate + NAD(+) | intracellular | 1.1.1.26, 1.1.1.29, 1.1.1.79 | Hao or LOC662063 | -
MNXR1045_i: hydrogen-peroxide:hydrogen-peroxide oxidoreductase | 2 H2O + dioxygen ⇌ 2 hydrogen peroxide | intracellular | 1.11.1.21, 1.11.1.6 | Cat | -
MNXR3014_i: hydroxypyruvate aldose-ketose-isomerase | 3-hydroxypyruvate ⇌ 2-hydroxy-3-oxopropanoate | intracellular | 5.3.1.22 | Gip | -
MNXR4384_i: Propanoyl-CoA:carbon-dioxide ligase (ADP-forming) | H(+) + (S)-methylmalonyl-CoA(5-) + ADP + phosphate ⇌ ATP + bicarbonate + propionyl-CoA(4-) | intracellular | 6.4.1.3 | LOC661503 or LOC663547 | -
MNXR2258_i: N-Formyl-L-kynurenine amidohydrolase | H(+) + L-kynurenine zwitterion + formate ⇌ N-formyl-L-kynurenine zwitterion + H2O | intracellular | 3.5.1.9 | LOC655915 or LOC655994 | -